# C5-Branched dibasic acid metabolism - Billgrantia tianxiuensis
KEGG pathway htx00660
Organism: Billgrantia tianxiuensis (Prokaryotes > Bacteria > other Gammaproteobacteria > Billgrantia)
Projected from a reference pathway through KEGG orthologs, so not all of it need apply to this organism.
Only part of this genome's gene assignments is listed here.
Class: Metabolism > Carbohydrate metabolism

## Isoleucine biosynthesis, pyruvate => 2-oxobutanoate (module M00535, partly present)
1. Pyruvate => (R)-2-Methylmalate. Reaction R07399.
2. (R)-2-Methylmalate <=> 2-Methylmaleate. (R)-2-Methylmalate <=> 2-Methylmaleate + H2O (R03896, EC 4.2.1.35). Catalysed by 3-isopropylmalate/(R)-2-methylmalate dehydratase large subunit: leuC (EKK97_14340); 3-isopropylmalate/(R)-2-methylmalate dehydratase small subunit: leuD (EKK97_14335).
3. 2-Methylmaleate <=> D-erythro-3-Methylmalate. 2-Methylmaleate + H2O <=> D-erythro-3-Methylmalate (R03898, EC 4.2.1.35). Catalysed by 3-isopropylmalate/(R)-2-methylmalate dehydratase large subunit: leuC; 3-isopropylmalate/(R)-2-methylmalate dehydratase small subunit: leuD.
4. D-erythro-3-Methylmalate <=> 2-Oxobutanoate. 2-Oxobutanoate + CO2 + NADH + H+ <=> D-erythro-3-Methylmalate + NAD+ (R00994, EC 1.1.1.85). Catalysed by 3-isopropylmalate dehydrogenase: leuB (EKK97_14330).

## Further reactions
Pyruvate => (S)-2-Acetolactate. (S)-2-Acetolactate + CO2 <=> 2 Pyruvate (R00226, EC 2.2.1.6). Catalysed by acetolactate synthase I/II/III large subunit: EKK97_05965, EKK97_11250, EKK97_19710; acetolactate synthase I/III small subunit: ilvN (EKK97_20715).
Itaconate <=> Itaconyl-CoA. ATP + Itaconate + CoA <=> ADP + Orthophosphate + Itaconyl-CoA (R02404, EC 6.2.1.5). Catalysed by succinyl-CoA synthetase alpha subunit: sucD (EKK97_07655); succinyl-CoA synthetase beta subunit: EKK97_07650.
